Molybdopterin biosynthesis in Chitinophaga agri H33E-04

Genome GCF_010093065.1 (Bacteroidota); 9 of 12 orthologous groups present.

- ModA, ABC-type molybdate transport system, periplasmic component (COG0725): GWR21_RS26480 (WP_238430022.1, 272 aa)
- ModB, ABC-type molybdate transport system, permease component (COG4149): GWR21_RS26485 (WP_162334724.1, 224 aa)
- MoaA, GTP 3',8-cyclase MoaA (COG2896; EC 4.1.99.22): GWR21_RS02920 (WP_162330285.1, 326 aa)
  GTP + AH2 + S-adenosyl-L-methionine = (8S)-3',8-cyclo-7,8-dihydroguanosine 5'-triphosphate + 5'-deoxyadenosine + L-methionine + A + H(+)
- MoaC, Molybdenum cofactor biosynthesis enzyme MoaC (COG0315; EC 4.6.1.17): GWR21_RS16825 (WP_162332873.1, 160 aa)
  (8S)-3',8-cyclo-7,8-dihydroguanosine 5'-triphosphate = cyclic pyranopterin phosphate + diphosphate
- MoaE, Molybdopterin synthase catalytic subunit MoaE (COG0314; EC 2.8.1.12): GWR21_RS16855 (WP_162332879.1, 138 aa)
  2 [molybdopterin-synthase sulfur-carrier protein]-C-terminal-Gly-aminoethanethioate + cyclic pyranopterin phosphate + H2O = molybdopterin + 2 [molybdopterin-synthase sulfur-carrier protein]-C-terminal Gly-Gly + 2 H(+)
- MoaD, Molybdopterin synthase sulfur carrier subunit MoaD (COG1977; EC 2.8.1.12): GWR21_RS16860 (WP_162332880.1, 76 aa)
  2 [molybdopterin-synthase sulfur-carrier protein]-C-terminal-Gly-aminoethanethioate + cyclic pyranopterin phosphate + H2O = molybdopterin + 2 [molybdopterin-synthase sulfur-carrier protein]-C-terminal Gly-Gly + 2 H(+)
- MobA, Molybdopterin-guanine dinucleotide biosynthesis protein A (COG0746; EC 2.7.7.77): GWR21_RS16830 (WP_162332874.1, 194 aa)
  Mo-molybdopterin + GTP + H(+) = Mo-molybdopterin guanine dinucleotide + diphosphate
- ThiF, Molybdopterin biosynthesis adenylyltransferase (COG0476; EC 2.7.7.80): GWR21_RS14605 (WP_162332462.1, 270 aa), GWR21_RS16875 (WP_162332883.1, 361 aa)
  [molybdopterin-synthase sulfur-carrier protein]-C-terminal Gly-Gly + ATP + H(+) = [molybdopterin-synthase sulfur-carrier protein]-C-terminal Gly-Gly-AMP + diphosphate
- MoeA, Molybdopterin Mo-transferase (COG0303; EC 2.10.1.1): GWR21_RS16820 (WP_162332872.1, 402 aa)
  adenylyl-molybdopterin + molybdate = Mo-molybdopterin + AMP + H(+)
Not found in this genome: ModC (COG4148), MobB (COG1763), MoaB (COG0521)
